Organism: Tripterygium wilfordii
Source: MapMan bin assignment (PLAZA 5.0)

Genes assigned to this bin (1):
- TWI63G1165

MapMan bin: Protein biosynthesis > organelle machinery > plastidial ribosome > small ribosomal subunit proteome > component psRPS5
Identifier: 17.7.2.2.5
Parent bin: Protein biosynthesis > organelle machinery > plastidial ribosome > small ribosomal subunit proteome
